Lipid IV(A) biosynthesis in Candidatus Competibacter denitrificans Run_A_D11

Class: Glycolipid biosynthesis. Proteins placed by automatic annotation (unreviewed entries).

Sub-pathway: lipid IV(A) from (3R)-3-hydroxytetradecanoyl-[acyl-carrier-protein] and UDP-N-acetyl-alpha-D-glucosamine
Step 1 of 6: acyl-[acyl-carrier-protein]--UDP-N-acetylglucosamine O-acyltransferase (EC 2.3.1.129). Genes: lpxA (BN873_610084, W6M7R3)
  a (3R)-hydroxyacyl-[ACP] + UDP-N-acetyl-alpha-D-glucosamine = a UDP-3-O-[(3R)-3-hydroxyacyl]-N-acetyl-alpha-D-glucosamine + holo-[ACP] [RHEA:67812]
Step 2 of 6: UDP-3-O-acyl-N-acetylglucosamine deacetylase (EC 3.5.1.108). Genes: lpxC (BN873_150167, W6M483)
  a UDP-3-O-[(3R)-3-hydroxyacyl]-N-acetyl-alpha-D-glucosamine + H2O = a UDP-3-O-[(3R)-3-hydroxyacyl]-alpha-D-glucosamine + acetate [RHEA:67816]
Step 4 of 6: UDP-2,3-diacylglucosamine diphosphatase (EC 3.6.1.54). Genes: lpxH (BN873_770019, W6M7N3)
  UDP-2-N,3-O-bis[(3R)-3-hydroxytetradecanoyl]-alpha-D-glucosamine + H2O = 2-N,3-O-bis[(3R)-3-hydroxytetradecanoyl]-alpha-D-glucosaminyl 1-phosphate + UMP + 2 H(+) [RHEA:25213]
Step 6 of 6: tetraacyldisaccharide 4'-kinase (EC 2.7.1.130). Genes: lpxK (BN873_890108, W6M9E4)
  a lipid A disaccharide + ATP = a lipid IVA + ADP + H(+) [RHEA:67840]
